L-arginine biosynthesis in Enterococcus ureasiticus

Class: Amino-acid biosynthesis. Proteins placed by automatic annotation (unreviewed entries).

Sub-pathway: N(2)-acetyl-L-ornithine from L-glutamate
Step 1 of 4: amino-acid N-acetyltransferase (EC 2.3.1.1); glutamate N-acetyltransferase (EC 2.3.1.35). Genes: argJ (BCR21_11080, A0A1E5GED7)
  L-glutamate + acetyl-CoA = N-acetyl-L-glutamate + CoA + H(+) [RHEA:24292]
  N(2)-acetyl-L-ornithine + L-glutamate = N-acetyl-L-glutamate + L-ornithine [RHEA:15349]
Step 2 of 4: acetylglutamate kinase (EC 2.7.2.8). Genes: argB (BCR21_10700, A0A1E5GDM9)
  N-acetyl-L-glutamate + ATP = N-acetyl-L-glutamyl 5-phosphate + ADP [RHEA:14629]
Step 3 of 4: N-acetyl-gamma-glutamyl-phosphate reductase (EC 1.2.1.38). Genes: argC (BCR21_10705, A0A1E5GDJ0)
  N-acetyl-L-glutamate 5-semialdehyde + phosphate + NADP(+) = N-acetyl-L-glutamyl 5-phosphate + NADPH + H(+) [RHEA:21588]
Step 4 of 4: acetylornithine transaminase (EC 2.6.1.11). Genes: argD (BCR21_10695, A0A1E5GEU2)
  N(2)-acetyl-L-ornithine + 2-oxoglutarate = N-acetyl-L-glutamate 5-semialdehyde + L-glutamate [RHEA:18049]

Sub-pathway: carbamoyl phosphate from bicarbonate
Step 1 of 1: carbamoyl-phosphate synthase (glutamine-hydrolyzing) (EC 6.3.5.5). Genes: carA (BCR21_00815, A0A1E5GLH4)
  hydrogencarbonate + L-glutamine + 2 ATP + H2O = carbamoyl phosphate + L-glutamate + 2 ADP + phosphate + 2 H(+) [RHEA:18633]
  L-glutamine + H2O = L-glutamate + NH4(+) [RHEA:15889]
Step 1 of 1: carbamoyl-phosphate synthase (glutamine-hydrolyzing) (EC 6.3.5.5); carbamoyl-phosphate synthase (ammonia) (EC 6.3.4.16). Genes: carB (BCR21_00820, A0A1E5GLT0)
  hydrogencarbonate + L-glutamine + 2 ATP + H2O = carbamoyl phosphate + L-glutamate + 2 ADP + phosphate + 2 H(+) [RHEA:18633]
  hydrogencarbonate + NH4(+) + 2 ATP = carbamoyl phosphate + 2 ADP + phosphate + 2 H(+) [RHEA:18029]

Sub-pathway: L-arginine from L-ornithine and carbamoyl phosphate
Step 2 of 3: argininosuccinate synthase (EC 6.3.4.5). Genes: argG (BCR21_15735, A0A1E5G8W5)
  L-citrulline + L-aspartate + ATP = 2-(N(omega)-L-arginino)succinate + AMP + diphosphate + H(+) [RHEA:10932]
Step 3 of 3: argininosuccinate lyase (EC 4.3.2.1). Genes: argH (BCR21_15740, A0A1E5G8J2)
  2-(N(omega)-L-arginino)succinate = fumarate + L-arginine [RHEA:24020]

Not placed at a step:
Other members. Genes: argR (BCR21_14960, A0A1E5GBK4), argR (BCR21_09285, A0A1E5GFQ6)
